AGORA2 Klebsiella oxytoca MGH88: CoA synthesis
Organism: Klebsiella oxytoca MGH88
11 reactions and 13 genes.
Reactions are grouped by the subsystem they have in other AGORA2 strains.

1. 3-methyl-2-oxobutanoate hydroxymethyltransferase, EC 2.1.2.11
   3-methyl-2-oxobutanoate + H2O + 5,10-Methylenetetrahydrofolate => 2-Dehydropantoate + 5,6,7,8-Tetrahydrofolate  (cytoplasm)
   Genes: Klebsiella_oxytoca_MGH88__.RAST.CDS.2695

2. 2 dehydropantoate 2 reductase, EC 1.1.1.169
   2-Dehydropantoate + H+ + NADPH <=> NADP+ + (R)-Pantoate  (cytoplasm)
   Genes: Klebsiella_oxytoca_MGH88__.RAST.CDS.1896 or Klebsiella_oxytoca_MGH88__.RAST.CDS.4595 or Klebsiella_oxytoca_MGH88__.RAST.CDS.362 or Klebsiella_oxytoca_MGH88__.RAST.CDS.2987

3. pantothenate synthase, EC 6.3.2.1
   beta-alanine + ATP + (R)-Pantoate => AMP + H+ + (R)-Pantothenate + Diphosphate  (cytoplasm)
   Genes: Klebsiella_oxytoca_MGH88__.RAST.CDS.2694

4. Pantothenate Kinase, EC 2.7.1.33
   ATP + (R)-Pantothenate => D-4-Phosphopantothenate + ADP + H+  (cytoplasm)
   Genes: Klebsiella_oxytoca_MGH88__.RAST.CDS.1979

5. Phosphopantothenate-Cysteine Ligase, EC 6.3.2.-, 6.3.2.5
   D-4-Phosphopantothenate + ATP + L-cysteine => N-((R)-4-Phosphopantothenoyl)-L-cysteine + AMP + H+ + Diphosphate  (cytoplasm)
   Genes: Klebsiella_oxytoca_MGH88__.RAST.CDS.1596

6. Phosphopantothenoylcysteine Decarboxylase, EC 4.1.1.36
   N-((R)-4-Phosphopantothenoyl)-L-cysteine + H+ => CO2 + Pantetheine 4-phosphate  (cytoplasm)
   Genes: Klebsiella_oxytoca_MGH88__.RAST.CDS.1596 and Klebsiella_oxytoca_MGH88__.RAST.CDS.1596

7. Phosphopantetheine Adenylyltransferase (Ec 2.7.7.3)
   ATP + H+ + Pantetheine 4-phosphate => Dephospho-CoA + Diphosphate  (cytoplasm)
   Genes: Klebsiella_oxytoca_MGH88__.RAST.CDS.1590

8. Dephospho Coenzyme A Kinase, EC 2.7.1.24
   ATP + Dephospho-CoA => ADP + CoA + H+  (cytoplasm)
   Genes: Klebsiella_oxytoca_MGH88__.RAST.CDS.2652

9. (R)-4-Phosphopantothenate:L-Cysteine Ligase Ec:6.3.2.5
   D-4-Phosphopantothenate + CTP + L-cysteine => N-((R)-4-Phosphopantothenoyl)-L-cysteine + CMP + H+ + Diphosphate  (cytoplasm)
   Genes: Klebsiella_oxytoca_MGH88__.RAST.CDS.1596

10. acyl-carrier protein synthase, EC 2.7.8.7
   apoprotein + CoA => acyl carrier protein + H+ + adenosine 3,5-bismonophosphate(4-)  (cytoplasm)
   Genes: Klebsiella_oxytoca_MGH88__.RAST.CDS.2993 or Klebsiella_oxytoca_MGH88__.RAST.CDS.366

11. [acyl-carrier-protein] phosphodiesterase, EC 3.1.4.14
   acyl carrier protein + H2O => apoprotein + H+ + Pantetheine 4-phosphate  (cytoplasm)
   Genes: Klebsiella_oxytoca_MGH88__.RAST.CDS.2963

Genes: Klebsiella_oxytoca_MGH88__.RAST.CDS.2993, Klebsiella_oxytoca_MGH88__.RAST.CDS.366, Klebsiella_oxytoca_MGH88__.RAST.CDS.2963, Klebsiella_oxytoca_MGH88__.RAST.CDS.2652, Klebsiella_oxytoca_MGH88__.RAST.CDS.1896, Klebsiella_oxytoca_MGH88__.RAST.CDS.4595, Klebsiella_oxytoca_MGH88__.RAST.CDS.362, Klebsiella_oxytoca_MGH88__.RAST.CDS.2987, Klebsiella_oxytoca_MGH88__.RAST.CDS.2695, Klebsiella_oxytoca_MGH88__.RAST.CDS.2694, Klebsiella_oxytoca_MGH88__.RAST.CDS.1979, Klebsiella_oxytoca_MGH88__.RAST.CDS.1596, Klebsiella_oxytoca_MGH88__.RAST.CDS.1590